Organism: Sulfuriferula nivalis. Proteins placed by automatic annotation (unreviewed entries).

Member: enoyl-[acyl-carrier-protein] reductase (NADH) (EC 1.3.1.9). Genes: SFSGTM_17470 (A0A809RGN6)
  a 2,3-saturated acyl-[ACP] + NAD(+) = a (2E)-enoyl-[ACP] + NADH + H(+) [RHEA:10240]
Member: beta-ketoacyl-[acyl-carrier-protein] synthase III (EC 2.3.1.180). Genes: fabH (SFSGTM_18300, A0A809S9S4)
  malonyl-[ACP] + acetyl-CoA + H(+) = 3-oxobutanoyl-[ACP] + CO2 + CoA [RHEA:12080]
Member: 3-oxoacyl-[acyl-carrier-protein] reductase (EC 1.1.1.100). Genes: fabG_2 (SFSGTM_18280, A0A809SHV1)
  a (3R)-hydroxyacyl-[ACP] + NADP(+) = a 3-oxoacyl-[ACP] + NADPH + H(+) [RHEA:17397]
Member: beta-ketoacyl-[acyl-carrier-protein] synthase I (EC 2.3.1.41); beta-ketoacyl-[acyl-carrier-protein] synthase II (EC 2.3.1.179). Genes: fabF_1 (SFSGTM_18260, A0A809S327)
  a fatty acyl-[ACP] + malonyl-[ACP] + H(+) = a 3-oxoacyl-[ACP] + holo-[ACP] + CO2 [RHEA:22836]
  (9Z)-hexadecenoyl-[ACP] + malonyl-[ACP] + H(+) = 3-oxo-(11Z)-octadecenoyl-[ACP] + holo-[ACP] + CO2 [RHEA:55040]
Other members. Genes: acpP (SFSGTM_18270, A0A809RGW4), fabE (SFSGTM_31870, A0A809RKI1)

Pathway: fatty acid biosynthesis (lipid metabolism) in Sulfuriferula nivalis.
